EMBL GEMs Sunxiuqinia elliptica CGMCC 1 9156: Citric Acid Cycle
Organism: Sunxiuqinia elliptica CGMCC 1 9156
8 reactions and 14 genes.
The model file names no subsystems; reactions are grouped by the subsystem or pathway that their identifiers have in BiGG, VMH, KEGG or MetaCyc, so a group may be only a fragment of its pathway.

1. Aconitase (ACONT), EC 4.2.1.3
   Citrate <=> Isocitrate  (cytosol)
   Genes: WP_093921534.1

2. Isocitrate dehydrogenase (NADP) (ICDHyr), EC 1.1.1.42
   Isocitrate + Nicotinamide adenine dinucleotide phosphate <=> 2-Oxoglutarate + CO2 + Nicotinamide adenine dinucleotide phosphate - reduced  (cytosol)
   Genes: WP_093921535.1 or WP_093921536.1

3. 2-Oxogluterate dehydrogenase (AKGDH), EC 2.3.1.61
   2-Oxoglutarate + Coenzyme A + Nicotinamide adenine dinucleotide => CO2 + Nicotinamide adenine dinucleotide - reduced + Succinyl-CoA  (cytosol)
   Genes: WP_093918785.1 and WP_093919606.1 and WP_093919607.1

4. Succinyl-CoA synthetase (ADP-forming) (SUCOAS), EC 6.2.1.5
   ATP + Coenzyme A + Succinate <=> ADP + Phosphate + Succinyl-CoA  (cytosol)
   Genes: WP_093919070.1 and WP_093919071.1

5. 2 oxoglutarate decarboxylase (OXGDC), EC 4.1.1.71
   2-Oxoglutarate + H+ => CO2 + Succinic semialdehyde  (cytosol)
   Genes: WP_093918525.1 or WP_093919607.1

6. Oxoglutarate dehydrogenase (dihydrolipoamide S-succinyltransferase) (AKGDb), EC 2.3.1.61
   Coenzyme A + S Succinyldihydrolipoamide => Succinyl-CoA + Dihydrolipoamide  (cytosol)
   Genes: WP_093918784.1 or WP_093919606.1

7. Fumarase (FUM), EC 4.2.1.2
   Fumarate + H2O <=> L-Malate  (cytosol)
   Genes: WP_093918116.1 or WP_093920525.1

8. Malate dehydrogenase (MDH), EC 1.1.1.37
   L-Malate + Nicotinamide adenine dinucleotide <=> H+ + Nicotinamide adenine dinucleotide - reduced + Oxaloacetate  (cytosol)
   Genes: WP_093918942.1 or WP_093921473.1

Genes: WP_093921534.1, WP_093918784.1, WP_093919606.1, WP_093918785.1, WP_093919607.1, WP_093918116.1, WP_093920525.1, WP_093921535.1, WP_093921536.1, WP_093918942.1, WP_093921473.1, WP_093918525.1, WP_093919070.1, WP_093919071.1